Membrane bioenergetics in Methylacidiphilum infernorum V4
Subsystem of EMBL GEMs Methylacidiphilum infernorum V4, a genome-scale metabolic model of Methylacidiphilum infernorum V4. It holds 3 reactions and 4 genes.
The model file names no subsystems; reactions are grouped by the subsystem or pathway that their identifiers have in BiGG, VMH, KEGG or MetaCyc, so a group may be only a fragment of its pathway.

1. FMN reductase  NADPH dependent
   FMN + H+ + Nicotinamide adenine dinucleotide phosphate - reduced -> Nicotinamide adenine dinucleotide phosphate + Flavin mononucleotide reduced  (cytosol)

2. NADH dehydrogenase  Menaquinone 7  no proton
   H+ + Nicotinamide adenine dinucleotide - reduced + Menaquinone 7 -> Nicotinamide adenine dinucleotide + Menaquinol 7  (cytosol)
   Genes: WP_012463944.1 or WP_048810341.1

3. Nitrate reductase
   2 H+ [cytosol] + Nitrate [cytosol] + Menaquinol 7 [cytosol] -> H2O [cytosol] + Nitrite [cytosol] + 2 H+ [extracellular space] + Menaquinone 7 [cytosol]
   Genes: WP_012463431.1 and WP_012463623.1